A KEGG organism pathway
Organism: Dietzia timorensis (Prokaryotes > Bacteria > Actinomycetota > Dietzia)
Projected from a reference pathway through KEGG orthologs, so not all of it need apply to this organism.

## Reactions
Dolichyl phosphate D-mannose + [Protein]-L-serine <=> Dolichyl phosphate + G13027 (R07620, EC 2.4.1.109). Catalysed by dolichyl-phosphate-mannose-protein mannosyltransferase: BJL86_2234.

This pathway is Other types of O-glycan biosynthesis - Dietzia timorensis.
KEGG pathway dtm00514
Class: Metabolism > Glycan biosynthesis and metabolism
